A KEGG organism pathway
Organism: Bos taurus (cow) (Eukaryotes > Animals > Mammals > Artiodactyla)
Genes are placed on KEGG's reference pathway by orthology. The organism may not use every step.

## Reactions
  OPC8-CoA => trans-2-Enoyl-OPC8-CoA. OPC8-CoA + FAD <=> trans-2-Enoyl-OPC8-CoA + FADH2 (R07888, EC 1.3.3.6). Catalysed by acyl-CoA oxidase: ACOX3 (510065), ACOX1 (513996).
  3-Oxo-OPC8-CoA => OPC6-CoA. OPC6-CoA + Acetyl-CoA <=> CoA + 3-Oxo-OPC8-CoA (R07891, EC 2.3.1.16). Catalysed by acetyl-CoA acyltransferase 1: ACAA1 (508324).
  OPC6-CoA => trans-2-Enoyl-OPC6-CoA. OPC6-CoA + FAD <=> trans-2-Enoyl-OPC6-CoA + FADH2 (R07892, EC 1.3.3.6). Catalysed by acyl-CoA oxidase: ACOX3, ACOX1.
  3-Oxo-OPC6-CoA => OPC4-CoA. OPC4-CoA + Acetyl-CoA <=> CoA + 3-Oxo-OPC6-CoA (R07895, EC 2.3.1.16). Catalysed by acetyl-CoA acyltransferase 1: ACAA1.
  OPC4-CoA => trans-2-Enoyl-OPC4-CoA. OPC4-CoA + FAD <=> trans-2-Enoyl-OPC4-CoA + FADH2 (R07896, EC 1.3.3.6). Catalysed by acyl-CoA oxidase: ACOX3, ACOX1.
  3-Oxo-OPC4-CoA => (+)-7-Isojasmonic acid CoA. (+)-7-Isojasmonic acid CoA + Acetyl-CoA <=> CoA + 3-Oxo-OPC4-CoA (R07899, EC 2.3.1.16). Catalysed by acetyl-CoA acyltransferase 1: ACAA1.
  (9Z,12Z,15Z)-Octadecatrienoic acid => Stearidonic acid. (9Z,12Z,15Z)-Octadecatrienoic acid + Reduced acceptor + Oxygen <=> Stearidonic acid + Acceptor + 2 H2O (R07861, EC 1.14.19.-). Catalysed by acyl-CoA 6-desaturase (Delta-6 desaturase): FADS2 (521822).
  Phosphatidylcholine => (9Z,12Z,15Z)-Octadecatrienoic acid. Phosphatidylcholine + H2O <=> 1-Acyl-sn-glycero-3-phosphocholine + (9Z,12Z,15Z)-Octadecatrienoic acid (R07859, EC 3.1.1.4). Catalysed by secretory phospholipase A2: PLA2G12B (100337447), 112443425, PLA2G1B (282457), PLA2G2D1 (494318), PLA2G2D4 (503625), PLA2G2C (504978), PLA2G2E (506243), PLA2G2A (507201), PLA2G2A (521383), PLA2G12A (527214), PLA2G3 (527631), PLA2G2F (541294), 613966, PLA2G5 (614911), 615045; phospholipase B1, membrane-associated: PLB1 (506508); cytosolic phospholipase A2: PLA2G4B (505485), PLA2G4F (522866), PLA2G4A (525072), PLA2G4E (526364), PLA2G4D (531209); calcium-independent phospholipase A2: PLA2G6 (535381); HRAS-like suppressor 3: 100336631, PLA2G16 (506802), 614402, 618367.
  Phosphatidylcholine => (9Z,12Z,15Z)-Octadecatrienoic acid. Phosphatidylcholine + H2O <=> 2-Acyl-sn-glycero-3-phosphocholine + (9Z,12Z,15Z)-Octadecatrienoic acid (R07860, EC 3.1.1.32). Catalysed by HRAS-like suppressor 3: 100336631, PLA2G16, 614402, 618367.

## Compounds on the reference map, across all species
Phosphatidylcholine; (9S,13S,15Z)-12-Oxophyto-10,15-dienoate; (9Z,15Z)-(13S)-12,13-Epoxyoctadeca-9,11,15-trienoic acid; (9S,13S,15Z)-12-Oxo-10,11-dihydrophyto-15-enoate; 13(S)-HPOT; (9Z,12Z,15Z)-Octadecatrienoic acid; (-)-Jasmonic acid; 3-Hexenol; Methyl jasmonate; Stearidonic acid; Traumatic acid; Traumatin; 3-Hexenal; 12-Oxo-9(Z)-dodecenoic acid; 13(S)-HOT; (+)-7-Isojasmonic acid; (+)-7-Isomethyljasmonate; Etherolenic acid; Colnelenic acid; 9(S)-HPOT; 9-Oxononanoic acid; 3,6-Nonadienal; 9,10-EOT; 10-OPDA; 9(S)-HOT; OPC8-CoA; trans-2-Enoyl-OPC8-CoA; 3-Oxo-OPC8-CoA; OPC6-CoA; trans-2-Enoyl-OPC6-CoA; 3-Oxo-OPC6-CoA; OPC4-CoA; trans-2-Enoyl-OPC4-CoA; 3-Oxo-OPC4-CoA; (+)-7-Isojasmonic acid CoA; 2(R)-HPOT; 2(R)-HOT; Heptadecatrienal; Norlinolenic acid; Volicitin; 17-Hydroxylinolenic acid; (3Z)-Hex-3-en-1-yl acetate; 9-Hydroxy-12-oxo-10(E),15(Z)-octadecadienoic acid; 9-Hydroxy-12-oxo-15(Z)-octadecenoic acid

Name of this pathway: alpha-Linolenic acid metabolism - Bos taurus (cow)
KEGG pathway bta00592
Class: Metabolism > Lipid metabolism

## References
  Schilmiller AL et al. Functional diversification of acyl-coenzyme A oxidases in jasmonic acid biosynthesis and action. Plant Physiol 143:812-24 (2007) doi:10.1104/pp.106.092916
  Cruz Castillo M et al. Gene-specific involvement of beta-oxidation in wound-activated responses in Arabidopsis. Plant Physiol 135:85-94 (2004) doi:10.1104/pp.104.039925
  Truman W et al. Arabidopsis systemic immunity uses conserved defense signaling pathways and is mediated by jasmonates. Proc Natl Acad Sci U S A 104:1075-80 (2007) doi:10.1073/pnas.0605423104
  Kuroda H et al. Identification and functional analyses of two cDNAs that encode fatty acid 9-/13-hydroperoxide lyase (CYP74C) in rice. Biosci Biotechnol Biochem 69:1545-54 (2005) doi:10.1271/bbb.69.1545
  Hamberg M. Hidden stereospecificity in the biosynthesis of divinyl ether fatty acids. FEBS J 272:736-43 (2005) doi:10.1111/j.1742-4658.2004.04510.x
  Hamberg M et al. Activation of the fatty acid alpha-dioxygenase pathway during bacterial infection of tobacco leaves. Formation of oxylipins protecting against cell death. J Biol Chem 278:51796-805 (2003) doi:10.1074/jbc.M310514200
  Creelman RA and Mulpuri R. The Oxylipin Pathway in Arabidopsis The Arabidopsis Book 1:e0012 (2002) doi:10.1199/tab.0012
